One subsystem of EMBL GEMs Legionella oakridgensis ATCC 33761 DSM 21215 ATCC 33761 DSM 21215 OR 10, a genome-scale metabolic model of Legionella oakridgensis ATCC 33761 DSM 21215 ATCC 33761 DSM 21215 OR 10: 11 reactions and 3 genes.
The model file names no subsystems; reactions are grouped by the subsystem or pathway that their identifiers have in BiGG, VMH, KEGG or MetaCyc, so a group may be only a fragment of its pathway.

reaction | equation | compartment | EC | gene rule | PMID
Murein D,D-carboxypeptidase (murein5p3p) (periplasm) | H2O + Two linked disacharide pentapeptide and tripeptide murein units (uncrosslinked, middle of chain) -> D-Alanine + Two linked disacharide tetrapeptide and tripeptide murein units (uncrosslinked, middle of chain) | periplasm | 3.4.16.4 | WP_042238819.1 | -
Murein polymerizing transglycosylase | 2 Undecaprenyl-diphospho-N-acetylmuramoyl-(N-acetylglucosamine)-L-ala-D-glu-meso-2,6-diaminopimeloyl-D-ala-D-ala [cytosol] -> 2 H+ [cytosol] + 2 Undecaprenyl diphosphate [cytosol] + Two linked disacharide pentapeptide murein units (uncrosslinked, middle of chain) [periplasm] | several | - | - | -
Murein crosslinking transpeptidase 1A:(A2pm->D-ala) (periplasm) | Two linked disacharide pentapeptide murein units (uncrosslinked, middle of chain) -> D-Alanine + Two disacharide linked murein units, pentapeptide crosslinked tetrapeptide (A2pm->D-ala) (middle of chain) | periplasm | - | WP_025385396.1 or WP_081726669.1 | -
Murein D,D-carboxypeptidase (murein5px4p) (periplasm) | H2O + Two disacharide linked murein units, pentapeptide crosslinked tetrapeptide (A2pm->D-ala) (middle of chain) -> D-Alanine + Two disacharide linked murein units, tetrapeptide corsslinked tetrapeptide (A2pm->D-ala) (middle of chain) | periplasm | 3.4.16.4 | WP_042238819.1 | -
Murein crosslinking transpeptidase 1B:(A2pm->A2pm) (periplasm) | Two linked disacharide pentapeptide murein units (uncrosslinked, middle of chain) -> D-Alanyl-D-alanine + Two disacharide linked murein units, pentapeptide corsslinked tripeptide (A2pm->A2pm) (middle of chain) | periplasm | - | - | -
Murein L,D-carboxypeptidase (murein5px3p) (periplasm) | H2O + Two disacharide linked murein units, pentapeptide corsslinked tripeptide (A2pm->A2pm) (middle of chain) -> D-Alanyl-D-alanine + Two disacharide linked murein units, tripeptide crosslinked tripeptide (A2pm->A2pm) (middle of chain) | periplasm | 3.4.17.13 | - | -
Murein D,D-carboxypeptidase (murein5p5p) (periplasm) | H2O + Two linked disacharide pentapeptide murein units (uncrosslinked, middle of chain) -> D-Alanine + Two linked disacharide pentapeptide and tetrapeptide murein units (uncrosslinked, middle of chain) | periplasm | 3.4.16.4 | WP_042238819.1 | -
Murein D,D-carboxypeptidase (murein5p4p) (periplasm) | H2O + Two linked disacharide pentapeptide and tetrapeptide murein units (uncrosslinked, middle of chain) -> D-Alanine + Two linked disacharide tetrapeptide murein units (uncrosslinked, middle of chain) | periplasm | 3.4.16.4 | WP_042238819.1 | -
Murein polymerizing transglycosylase 2 (three linked units) | Undecaprenyl-diphospho-N-acetylmuramoyl-(N-acetylglucosamine)-L-ala-D-glu-meso-2,6-diaminopimeloyl-D-ala-D-ala [cytosol] + Two linked disacharide pentapeptide murein units (uncrosslinked, middle of chain) [periplasm] -> H+ [cytosol] + Undecaprenyl diphosphate [cytosol] + Three linked disacharide pentapeptide murein units (uncrosslinked, middle of chain) [periplasm] | several | - | - | -
Murein crosslinking transpeptidase 1A:(A2pm->D-ala) (periplasm) | Three linked disacharide pentapeptide murein units (uncrosslinked, middle of chain) -> 2 D-Alanine + Three disacharide linked murein units (pentapeptide crosslinked tetrapeptide (A2pm->D-ala) tetrapeptide corsslinked tetrapeptide (A2pm->D-ala)) (middle of chain) | periplasm | - | WP_025385396.1 or WP_081726669.1 | -
Murein D,D-carboxypeptidase (murein5px4px4p) (periplasm) | H2O + Three disacharide linked murein units (pentapeptide crosslinked tetrapeptide (A2pm->D-ala) tetrapeptide corsslinked tetrapeptide (A2pm->D-ala)) (middle of chain) -> D-Alanine + Three disacharide linked murein units (tetrapeptide crosslinked tetrapeptide (A2pm->D-ala) & tetrapeptide corsslinked tetrapeptide (A2pm->D-ala)) (middle of chain) | periplasm | 3.4.16.4 | WP_042238819.1 | -

Subsystem: Murein Biosynthesis